Organism: Trochodendron aralioides
Source: MapMan bin assignment (PLAZA 5.0)

Genes assigned to this bin (2):
- TAR622G1157
- TAR629G1414

MapMan bin: Protein modification > cysteine disulfide formation > apoplast > atypical quiescin sulfhydryl oxidase (QSOX)
Identifier: 18.12.4.1
Parent bin: Protein modification > cysteine disulfide formation > apoplast
